A KEGG organism pathway
Organism: Komagataeibacter rhaeticus (Prokaryotes > Bacteria > Alphaproteobacteria > Komagataeibacter)
Genes are placed on KEGG's reference pathway by orthology. The organism may not use every step.

Reactions
- L-Selenocysteine => L-Alanine + Hydrogen selenide. L-Selenocysteine + Reduced acceptor <=> Hydrogen selenide + L-Alanine + Acceptor (R03599, EC 4.4.1.16). Catalysed by cysteine desulfurase / selenocysteine lyase: GWK63_10340.
- Selenate => Adenylyl selenate. ATP + Selenate <=> Diphosphate + Adenylyl selenate (R04929, EC 2.7.7.4). Catalysed by bifunctional enzyme CysN/CysC: cysC (GWK63_08770); sulfate adenylyltransferase subunit 2: GWK63_08765.
- L-Selenocystathionine => Selenohomocysteine. L-Selenocystathionine + H2O <=> Selenohomocysteine + Ammonia + Pyruvate (R04941, EC 4.4.1.13). Catalysed by cysteine-S-conjugate beta-lyase: metC (GWK63_09400).
- Selenohomocysteine => L-Selenomethionine. Selenohomocysteine + 5-Methyltetrahydropteroyltri-L-glutamate <=> L-Selenomethionine + Tetrahydropteroyltri-L-glutamate (R09365, EC 2.1.1.13). Catalysed by 5-methyltetrahydrofolate--homocysteine methyltransferase: metH (GWK63_01090).
- L-Selenomethionine => Selenomethionyl-tRNA(Met). ATP + L-Selenomethionine + tRNA(Met) <=> AMP + Diphosphate + Selenomethionyl-tRNA(Met) (R04773, EC 6.1.1.10). Catalysed by methionyl-tRNA synthetase: GWK63_09215.
- Selenite => Hydrogen selenide. Hydrogen selenide + 3 NADP+ + 3 H2O <=> Selenite + 3 NADPH + 5 H+ (R03596, EC 1.8.1.9). Catalysed by thioredoxin reductase (NADPH): trxB (GWK63_09800), GWK63_13095.
- Methylselenic acid => Methaneselenol. 2 NADPH + 2 H+ + Methylselenic acid <=> 2 NADP+ + 2 H2O + Methaneselenol (R09372, EC 1.8.1.9). Catalysed by thioredoxin reductase (NADPH): trxB, GWK63_13095.

The pathway described above: Selenocompound metabolism - Komagataeibacter rhaeticus
KEGG pathway kre00450
Class: Metabolism > Metabolism of other amino acids
